Guanine nucleotide-binding protein G(q) (Guanine nucleotide-binding protein G(q) subunit alpha, Gnaq, UniProt Q6PFF5)

Organism: Mus musculus

Regulation
G protein-coupled receptor activates (+) [Guanine nucleotide-binding protein G(q):Guanosine diphosphate]
[Guanine nucleotide-binding protein G(q):Guanosine triphosphate] activates (+) Phospholipase C, beta 1

Function
Guanine nucleotide-binding proteins (G proteins) are involved as modulators or transducers in various transmembrane signaling systems. Regulates B-cell selection and survival and is required to prevent B-cell-dependent autoimmunity. Regulates chemotaxis of BM-derived neutrophils and dendritic cells (in vitro).